Organism: Oryza sativa Kitaake
Source: MapMan bin assignment (PLAZA 5.0)

Genes assigned to this bin (1):
- OsKitaake03g276500

MapMan bin: External stimuli response > symbiont > symbiosis signalling pathway > symbiosis factor (VAPYRIN)
Identifier: 26.10.1.10
Parent bin: External stimuli response > symbiont > symbiosis signalling pathway
